Novobiocin biosynthesis - Selenomonas timonae
KEGG pathway stim00401
Organism: Selenomonas timonae (Prokaryotes > Bacteria > other Bacillota > Selenomonas)
Projected from a reference pathway through KEGG orthologs, so not all of it need apply to this organism.
Only part of this genome's gene assignments is listed here.
Class: Metabolism > Biosynthesis of other secondary metabolites

Reactions
* L-Tyrosine <=> 3-(4-Hydroxyphenyl)pyruvate. L-Tyrosine + 2-Oxoglutarate <=> 3-(4-Hydroxyphenyl)pyruvate + L-Glutamate (R00734, EC 2.6.1.9). Catalysed by histidinol-phosphate aminotransferase: hisC (H1B31_09190).
